LPS core biosynthesis in Flagellimonas lutaonensis

Class: Bacterial outer membrane biogenesis. Proteins placed by automatic annotation (unreviewed entries).

Member: lipid IVA 3-deoxy-D-manno-octulosonic acid transferase (EC 2.4.99.12). Genes: VC82_1861 (A0A0D5YUA2)
  lipid IVA (E. coli) + CMP-3-deoxy-beta-D-manno-octulosonate = alpha-Kdo-(2->6)-lipid IVA (E. coli) + CMP + H(+) [RHEA:28066]
